MapMan bin: Lipid metabolism > phytosterol biosynthesis > plant sterol pathway > sterol delta14 reductase
Species: Ananas comosus
Database: MapMan bin assignment (PLAZA 5.0)
Identifier: 5.5.1.3
Parent bin: Lipid metabolism > phytosterol biosynthesis > plant sterol pathway

Genes assigned to this bin (1):
- Aco023635
